Reactions with no subsystem in Kluyveromyces marxianus (part 8 of 17)
Subsystem of ecModel_batch (Yeast-Species-GEMs, ec_Kluyveromyces_marxianus_GEM), a genome-scale metabolic model of Kluyveromyces marxianus. It holds 3332 reactions and 596 genes.

- 34.7675 prot_pool -> prot_W0T8P2 in the cytoplasm. draw_prot_W0T8P2, encoded by URA1.
- 70.9788 prot_pool -> prot_W0T8R1 in the cytoplasm. draw_prot_W0T8R1, encoded by GUT2.
- 32.8034 prot_pool -> prot_W0T8S2 in the cytoplasm. draw_prot_W0T8S2, encoded by ILV6.
- 24.499 prot_pool -> prot_W0T8S9 in the cytoplasm. draw_prot_W0T8S9, encoded by PHS1.
- 17.3178 prot_pool -> prot_W0T8T2 in the cytoplasm. draw_prot_W0T8T2, encoded by GNA1.
- 76.8035 prot_pool -> prot_W0T8T6 in the cytoplasm. draw_prot_W0T8T6, encoded by TRP5.
- 62.3885 prot_pool -> prot_W0T8W7 in the cytoplasm. draw_prot_W0T8W7, encoded by HEM1.
- 51.8998 prot_pool -> prot_W0T8Z5 in the cytoplasm. draw_prot_W0T8Z5, encoded by AAT2.
- 102.669 prot_pool -> prot_W0T913 in the cytoplasm. draw_prot_W0T913, encoded by CHO2.
- 102.181 prot_pool -> prot_W0T930 in the cytoplasm. draw_prot_W0T930, encoded by PMR1.
- H2O [Golgi] + Ca(2+) [cytoplasm] + ATP [Golgi] + 7.8468e-07 prot_W0T930 [cytoplasm] -> H+ [Golgi] + phosphate [Golgi] + Ca(2+) [Golgi] + ADP [Golgi]. Calcium-transporting ATPase 2 (EC 3.6.3.8) (Golgi Ca(2+)-ATPase) (No1), encoded by PMR1.
- 93.7015 prot_pool -> prot_W0T942 in the cytoplasm. draw_prot_W0T942, encoded by W0T942_KLUMD.
- H2O + beta-cellobiose + 8.0875e-07 prot_W0T942 -> 2 beta-D-Glucose in the cytoplasm. cellobiose glucohydrolase (No1), encoded by W0T942_KLUMD.
- 2 beta-D-Glucose + 8.0875e-07 prot_W0T942 -> H2O + beta-cellobiose in the cytoplasm. cellobiose glucohydrolase (reversible) (No1), encoded by W0T942_KLUMD.
- 42.1051 prot_pool -> prot_W0T965 in the cytoplasm. draw_prot_W0T965, encoded by HEM12.
- 18.3147 prot_pool -> prot_W0T992 in the cytoplasm. draw_prot_W0T992, encoded by AHP1.
- 43.7567 prot_pool -> prot_W0T997 in the cytoplasm. draw_prot_W0T997, encoded by HEM15.
- 44.4637 prot_pool -> prot_W0T9D3 in the cytoplasm. draw_prot_W0T9D3, encoded by MVD1.
- 47.8211 prot_pool -> prot_W0T9D6 in the cytoplasm. draw_prot_W0T9D6, encoded by FOL3.
- 103.44 prot_pool -> prot_W0T9E2 in the cytoplasm. draw_prot_W0T9E2, encoded by GPH1.
- 70.175 prot_pool -> prot_W0T9G2 in the cytoplasm. draw_prot_W0T9G2, encoded by MET13.
- 82.5972 prot_pool -> prot_W0T9J2 in the cytoplasm. draw_prot_W0T9J2, encoded by MNL2.
- 44.0121 prot_pool -> prot_W0T9M1 in the cytoplasm. draw_prot_W0T9M1, encoded by TYS1.
- 43.0632 prot_pool -> prot_W0T9M7 in the cytoplasm. draw_prot_W0T9M7, encoded by GAL7.
- 50.7736 prot_pool -> prot_W0T9N5 in the cytoplasm. draw_prot_W0T9N5, encoded by COX10.
- 25.6722 prot_pool -> prot_W0T9P8 in the cytoplasm. draw_prot_W0T9P8, encoded by ALG14.
- 174.463 prot_pool -> prot_W0T9T0 in the cytoplasm. draw_prot_W0T9T0, encoded by ARO1.
- 27.7018 prot_pool -> prot_W0T9T6 in the cytoplasm. draw_prot_W0T9T6, encoded by GRX3.
- 41.5402 prot_pool -> prot_W0T9U4 in the cytoplasm. draw_prot_W0T9U4, encoded by LYS1.
- 39.4962 prot_pool -> prot_W0T9W3 in the cytoplasm. draw_prot_W0T9W3, encoded by FBA1.
- 45.6851 prot_pool -> prot_W0T9Z2 in the cytoplasm. draw_prot_W0T9Z2, encoded by ERG12.
- 84.0612 prot_pool -> prot_W0T9Z7 in the cytoplasm. draw_prot_W0T9Z7, encoded by ERG7.
- 69.7499 prot_pool -> prot_W0TA03 in the cytoplasm. draw_prot_W0TA03, encoded by SDH1.
- 189.382 prot_pool -> prot_W0TA07 in the cytoplasm. draw_prot_W0TA07, encoded by SPO14.
- 16.5046 prot_pool -> prot_W0TA21 in the cytoplasm. draw_prot_W0TA21, encoded by GRX5.
- 60.8785 prot_pool -> prot_W0TA32 in the cytoplasm. draw_prot_W0TA32, encoded by PDE2.
- 45.045 prot_pool -> prot_W0TA54 in the cytoplasm. draw_prot_W0TA54, encoded by PPX1.
- 1.8057e-09 prot_W0TA54 + pmet_r_4403 -> diphosphate + phosphate in the cytoplasm. Triphosphate phosphohydrolase (No1), encoded by PPX1.
- 60.3167 prot_pool -> prot_W0TA79 in the cytoplasm. draw_prot_W0TA79, encoded by ERG11.
- 47.9232 prot_pool -> prot_W0TA80 in the cytoplasm. draw_prot_W0TA80, encoded by ISN1.
- 128.764 prot_pool -> prot_W0TA84 in the cytoplasm. draw_prot_W0TA84, encoded by VIP1.
- pmet_r_0073 + 7.3099e-06 prot_W0TA84 -> 2 H+ + myo-inositol hexakisphosphate + phosphate in the cytoplasm. 4PP-IP5 depyrophosphorylation to IP6 (No1), encoded by VIP1.
- myo-inositol hexakisphosphate [cytoplasm] -> myo-inositol hexakisphosphate [nucleus]. inositol hexakisphosphate transport, no gene assigned.
- myo-inositol hexakisphosphate [nucleus] -> myo-inositol hexakisphosphate [cytoplasm]. inositol hexakisphosphate transport (reversible), no gene assigned.
- myo-inositol hexakisphosphate [cytoplasm] -> myo-inositol hexakisphosphate [extracellular]. myo-inositol phosphate transport via diffusion (extracellular to periplasm) (reversible), no gene assigned.
- myo-inositol hexakisphosphate [extracellular] -> myo-inositol hexakisphosphate [cytoplasm]. myo-inositol phosphate transport via diffusion (extracellular to periplasm), no gene assigned.
- 2 H+ + myo-inositol hexakisphosphate + phosphate -> pmet_r_0073_REV in the cytoplasm. 4PP-IP5 depyrophosphorylation to IP6 (reversible) (arm), encoded by VIP1 or DDP1.
- 7.3099e-06 prot_W0TA84 + pmet_r_0073_REV -> 4-diphospho-1D-myo-inositol pentakisphosphate + H2O in the cytoplasm. 4PP-IP5 depyrophosphorylation to IP6 (reversible) (No1), encoded by VIP1.
- 4-diphospho-1D-myo-inositol pentakisphosphate + H2O -> pmet_r_0073 in the cytoplasm. 4PP-IP5 depyrophosphorylation to IP6 (arm), encoded by VIP1 or DDP1.
- pmet_r_0073 + 7.3099e-06 prot_W0TAY9 -> 2 H+ + myo-inositol hexakisphosphate + phosphate in the cytoplasm. 4PP-IP5 depyrophosphorylation to IP6 (No2), encoded by DDP1.
- 2 H+ + myo-inositol hexakisphosphate + phosphate -> pmet_r_0092_REV in the cytoplasm. 6PP-IP5 depyrophosphorylation to IP6 (reversible) (arm), encoded by VIP1 or DDP1.
- 7.3099e-06 prot_W0TA84 + pmet_r_0092_REV -> 6-diphospho-1D-myo-inositol pentakisphosphate + H2O in the cytoplasm. 6PP-IP5 depyrophosphorylation to IP6 (reversible) (No1), encoded by VIP1.
- 6-diphospho-1D-myo-inositol pentakisphosphate + H2O -> pmet_r_0092 in the cytoplasm. 6PP-IP5 depyrophosphorylation to IP6 (arm), encoded by VIP1 or DDP1.
- 7.3099e-06 prot_W0TA84 + pmet_r_0092 -> 2 H+ + myo-inositol hexakisphosphate + phosphate in the cytoplasm. 6PP-IP5 depyrophosphorylation to IP6 (No1), encoded by VIP1.
- 7.3099e-06 prot_W0TAY9 + pmet_r_0092 -> 2 H+ + myo-inositol hexakisphosphate + phosphate in the cytoplasm. 6PP-IP5 depyrophosphorylation to IP6 (No2), encoded by DDP1.
- 7.3099e-06 prot_W0TAY9 + pmet_r_0092_REV -> 6-diphospho-1D-myo-inositol pentakisphosphate + H2O in the cytoplasm. 6PP-IP5 depyrophosphorylation to IP6 (reversible) (No2), encoded by DDP1.
- 7.3099e-06 prot_W0TAY9 + pmet_r_0073_REV -> 4-diphospho-1D-myo-inositol pentakisphosphate + H2O in the cytoplasm. 4PP-IP5 depyrophosphorylation to IP6 (reversible) (No2), encoded by DDP1.
- 5-diphospho-1D-myo-inositol pentakisphosphate + 2 H+ + phosphate + 7.3099e-06 prot_W0TA84 -> 4,5-bis(diphospho)-1D-myo-inositol tetrakisphosphate + H2O in the cytoplasm. 5PP-IP5 pyrophosphorylation to 4,5-PP2-IP4 (No1), encoded by VIP1.
- 4,5-bis(diphospho)-1D-myo-inositol tetrakisphosphate + H2O + 7.3099e-06 prot_W0TA84 -> 5-diphospho-1D-myo-inositol pentakisphosphate + 2 H+ + phosphate in the cytoplasm. 5PP-IP5 pyrophosphorylation to 4,5-PP2-IP4 (reversible) (No1), encoded by VIP1.
- 5-diphospho-1D-myo-inositol pentakisphosphate + H2O -> 2 H+ + myo-inositol hexakisphosphate + phosphate in the cytoplasm. 5-diphosphoinositol-1,2,3,4,6-pentakisphosphate diphosphohydrolase (EC 3.6.1.52, 3.6.1.60), encoded by DDP1.
- 5-diphospho-1D-myo-inositol pentakisphosphate + 2 H+ + phosphate + 7.3099e-06 prot_W0TA84 -> 5,6-bis(diphospho)-1D-myo-inositol tetrakisphosphate + H2O in the cytoplasm. 5PP-IP5 pyrophosphorylation to 5,6-PP2-IP4 (No1), encoded by VIP1.
- 5,6-bis(diphospho)-1D-myo-inositol tetrakisphosphate + 3 H2O -> 6 H+ + myo-inositol 1,3,4,5,6-pentakisphosphate + 3 phosphate in the cytoplasm. diphosphoinositol-1,3,4,6-tetrakisphosphate diphosphohydrolase (EC 3.6.1.52, 3.6.1.60), encoded by DDP1.
- myo-inositol 1,3,4,5,6-pentakisphosphate [cytoplasm] -> myo-inositol 1,3,4,5,6-pentakisphosphate [nucleus]. 1D-myo-inositol 1,3,4,5,6-pentakisphosphate diffusion, no gene assigned.
- myo-inositol 1,3,4,5,6-pentakisphosphate [nucleus] -> myo-inositol 1,3,4,5,6-pentakisphosphate [cytoplasm]. 1D-myo-inositol 1,3,4,5,6-pentakisphosphate diffusion (reversible), no gene assigned.
- 5,6-bis(diphospho)-1D-myo-inositol tetrakisphosphate + H2O + 7.3099e-06 prot_W0TA84 -> 5-diphospho-1D-myo-inositol pentakisphosphate + 2 H+ + phosphate in the cytoplasm. 5PP-IP5 pyrophosphorylation to 5,6-PP2-IP4 (reversible) (No1), encoded by VIP1.
- 35.6423 prot_pool -> prot_W0TA94 in the cytoplasm. draw_prot_W0TA94, encoded by THI80.
- 66.1668 prot_pool -> prot_W0TAE4 in the cytoplasm. draw_prot_W0TAE4, encoded by DOT1.
- 24.0803 prot_pool -> prot_W0TAM2 in the cytoplasm. draw_prot_W0TAM2, encoded by HIS3.
- 64.8935 prot_pool -> prot_W0TAN7 in the cytoplasm. draw_prot_W0TAN7, encoded by GAD1.
- 16.4817 prot_pool -> prot_W0TAQ7 in the cytoplasm. draw_prot_W0TAQ7, encoded by DTD1.
- H2O + D-tyrosyl-tRNA(Tyr) + 9.2593e-07 prot_W0TAQ7 -> H+ + tRNA(Tyr) + D-tyrosine in the cytoplasm. D-aminoacyl-tRNA deacylase (DTD) (EC 3.1.1.96) (D-tyrosyl-tRNA(Tyr) deacylase) (Gly-tRNA(Ala) deacylase) (EC 3.1.1.-) (No1), encoded by DTD1.
- H+ + tRNA(Tyr) + D-tyrosine + 9.2593e-07 prot_W0TAQ7 -> H2O + D-tyrosyl-tRNA(Tyr) in the cytoplasm. D-aminoacyl-tRNA deacylase (DTD) (EC 3.1.1.96) (D-tyrosyl-tRNA(Tyr) deacylase) (Gly-tRNA(Ala) deacylase) (EC 3.1.1.-) (reversible) (No1), encoded by DTD1.
- 29.9374 prot_pool -> prot_W0TAQ9 in the cytoplasm. draw_prot_W0TAQ9, encoded by DPM1.
- 59.0883 prot_pool -> prot_W0TAT2 in the cytoplasm. draw_prot_W0TAT2, encoded by PSD1.
- 44.714 prot_pool -> prot_W0TAV6 in the cytoplasm. draw_prot_W0TAV6, encoded by ILV5.
- 228.042 prot_pool -> prot_W0TAW0 in the cytoplasm. draw_prot_W0TAW0, encoded by FAS1.
- 72.5251 prot_pool -> prot_W0TAY5 in the cytoplasm. draw_prot_W0TAY5, encoded by ALE1.
- 20.4638 prot_pool -> prot_W0TAY9 in the cytoplasm. draw_prot_W0TAY9, encoded by DDP1.
- 42.1407 prot_pool -> prot_W0TAZ1 in the cytoplasm. draw_prot_W0TAZ1, encoded by ERG6.
- 48.9451 prot_pool -> prot_W0TAZ2 in the cytoplasm. draw_prot_W0TAZ2, encoded by NPT1.
- 41.7506 prot_pool -> prot_W0TB75 in the cytoplasm. draw_prot_W0TB75, encoded by LIP5.
- 103.014 prot_pool -> prot_W0TB92 in the cytoplasm. draw_prot_W0TB92, encoded by KCS1.
- 41.0495 prot_pool -> prot_W0TBD2 in the cytoplasm. draw_prot_W0TBD2, encoded by ARO3.
- 74.5927 prot_pool -> prot_W0TBE8 in the cytoplasm. draw_prot_W0TBE8, encoded by KRS1.
- 20.0973 prot_pool -> prot_W0TBF6 in the cytoplasm. draw_prot_W0TBF6, encoded by SDH3.
- 54.667 prot_pool -> prot_W0TBI6 in the cytoplasm. draw_prot_W0TBI6, encoded by CBR1.
- pmet_r_4196 [endoplasmic reticulum] + 2.5253e-07 prot_W0TBI6 [cytoplasm] -> H+ [endoplasmic reticulum] + NAD [endoplasmic reticulum] + 2 Ferrocytochrome b5 [endoplasmic reticulum]. NADH:ferricytochrome-b5 oxidoreductase (No1), encoded by CBR1.
- H+ + NAD + 2 Ferrocytochrome b5 -> pmet_r_4196_REV in the endoplasmic reticulum. NADH:ferricytochrome-b5 oxidoreductase (reversible) (arm), encoded by CBR1 or PGA3.
- 9.2593e-07 prot_W0TBI6 [cytoplasm] + pmet_r_4196_REV [endoplasmic reticulum] -> NADH [endoplasmic reticulum] + 2 Ferricytochrome b5 [endoplasmic reticulum]. NADH:ferricytochrome-b5 oxidoreductase (reversible) (No1), encoded by CBR1.
- NADH + 2 Ferricytochrome b5 -> pmet_r_4196 in the endoplasmic reticulum. NADH:ferricytochrome-b5 oxidoreductase (arm), encoded by CBR1 or PGA3.
- pmet_r_4196 [endoplasmic reticulum] + 2.5253e-07 prot_W0TFF3 [cytoplasm] -> H+ [endoplasmic reticulum] + NAD [endoplasmic reticulum] + 2 Ferrocytochrome b5 [endoplasmic reticulum]. NADH:ferricytochrome-b5 oxidoreductase (No2), encoded by PGA3.
- 9.2593e-07 prot_W0TFF3 [cytoplasm] + pmet_r_4196_REV [endoplasmic reticulum] -> NADH [endoplasmic reticulum] + 2 Ferricytochrome b5 [endoplasmic reticulum]. NADH:ferricytochrome-b5 oxidoreductase (reversible) (No2), encoded by PGA3.
- 49.871 prot_pool -> prot_W0TBJ2 in the cytoplasm. draw_prot_W0TBJ2, encoded by GWT1.
- 105.548 prot_pool -> prot_W0TBL5 in the cytoplasm. draw_prot_W0TBL5, encoded by PSD2.
- 46.6487 prot_pool -> prot_W0TBL9 in the cytoplasm. draw_prot_W0TBL9, encoded by RNR2.
- 65.0632 prot_pool -> prot_W0TBT7 in the cytoplasm. draw_prot_W0TBT7, encoded by ALG8.
- 52.8858 prot_pool -> prot_W0TBT9 in the cytoplasm. draw_prot_W0TBT9, encoded by OSM1.
- 12.264 prot_pool -> prot_W0TBU7 in the cytoplasm. draw_prot_W0TBU7, encoded by CYC7.
- 43.2559 prot_pool -> prot_W0TBW1 in the cytoplasm. draw_prot_W0TBW1, encoded by GCV1.
- 47.9169 prot_pool -> prot_W0TBX1 in the cytoplasm. draw_prot_W0TBX1, encoded by KGD2.
- 62.7779 prot_pool -> prot_W0TBX8 in the cytoplasm. draw_prot_W0TBX8, encoded by MNS1.
- 51.9806 prot_pool -> prot_W0TBY7 in the cytoplasm. draw_prot_W0TBY7, encoded by PUT1.
- 39.3508 prot_pool -> prot_W0TBZ3 in the cytoplasm. draw_prot_W0TBZ3, encoded by ELO3.
- 57.4174 prot_pool -> prot_W0TC56 in the cytoplasm. draw_prot_W0TC56, encoded by HOM3.
- 63.6202 prot_pool -> prot_W0TC82 in the cytoplasm. draw_prot_W0TC82, encoded by PUT2.
- 35.0056 prot_pool -> prot_W0TCC3 in the cytoplasm. draw_prot_W0TCC3, encoded by CAR1.
- 34.0498 prot_pool -> prot_W0TCI5 in the cytoplasm. draw_prot_W0TCI5, encoded by ATG15.
- 107.117 prot_pool -> prot_W0TCJ3 in the cytoplasm. draw_prot_W0TCJ3, encoded by ALA1.
- 40.7944 prot_pool -> prot_W0TCN9 in the cytoplasm. draw_prot_W0TCN9, encoded by ARG82.
- 26.112 prot_pool -> prot_W0TCQ7 in the cytoplasm. draw_prot_W0TCQ7, encoded by ALG13.
- 19.1089 prot_pool -> prot_W0TCR3 in the cytoplasm. draw_prot_W0TCR3, encoded by GCV3.
- 86.085 prot_pool -> prot_W0TCR6 in the cytoplasm. draw_prot_W0TCR6, encoded by LEU1.
- 41.5839 prot_pool -> prot_W0TCR7 in the cytoplasm. draw_prot_W0TCR7, encoded by MAP1.
- 36.4741 prot_pool -> prot_W0TCV6 in the cytoplasm. draw_prot_W0TCV6, encoded by TAL1.
- 47.6359 prot_pool -> prot_W0TCW7 in the cytoplasm. draw_prot_W0TCW7, encoded by ARG7.
- 56.6553 prot_pool -> prot_W0TCY6 in the cytoplasm. draw_prot_W0TCY6, encoded by ZWF1.
- 23.7009 prot_pool -> prot_W0TCY7 in the cytoplasm. draw_prot_W0TCY7, encoded by DAS2.
- 16.4085 prot_pool -> prot_W0TCZ2 in the cytoplasm. draw_prot_W0TCZ2, encoded by W0TCZ2_KLUMD.
- 32.9218 prot_pool -> prot_W0TD40 in the cytoplasm. draw_prot_W0TD40, encoded by YJL068C.
- 28.6275 prot_pool -> prot_W0TD47 in the cytoplasm. draw_prot_W0TD47, encoded by COQ9.
- 54.272 prot_pool -> prot_W0TD64 in the cytoplasm. draw_prot_W0TD64, encoded by GCV2.
- 36.8235 prot_pool -> prot_W0TD84 in the cytoplasm. draw_prot_W0TD84, encoded by MDH3.
- 70.8456 prot_pool -> prot_W0TD86 in the cytoplasm. draw_prot_W0TD86, encoded by GPI10.
- 25.8608 prot_pool -> prot_W0TD99 in the cytoplasm. draw_prot_W0TD99, encoded by RPE1.
- 48.0519 prot_pool -> prot_W0TDA2 in the cytoplasm. draw_prot_W0TDA2, encoded by PMI40.
- 62.4753 prot_pool -> prot_W0TDD2 in the cytoplasm. draw_prot_W0TDD2, encoded by CTT1.
- 55.737 prot_pool -> prot_W0TDD4 in the cytoplasm. draw_prot_W0TDD4, encoded by EHD3.
- H2O [mitochondrion] + 3-hydroxy-2-methylpropanoyl-CoA [mitochondrion] + 1.0443e-06 prot_W0TDD4 [cytoplasm] -> CoA [mitochondrion] + H+ [mitochondrion] + 3-hydroxy-2-methylpropanoate [mitochondrion]. 3-Hydroxy-2-methylpropanoyl-CoA hydrolase (No1), encoded by EHD3.
- CoA [mitochondrion] + H+ [mitochondrion] + 3-hydroxy-2-methylpropanoate [mitochondrion] + 1.0443e-06 prot_W0TDD4 [cytoplasm] -> H2O [mitochondrion] + 3-hydroxy-2-methylpropanoyl-CoA [mitochondrion]. 3-Hydroxy-2-methylpropanoyl-CoA hydrolase (reversible) (No1), encoded by EHD3.
- (3S)-hydroxybutanoyl-CoA + 1.0443e-06 prot_W0TDD4 -> H2O + (2E)-2-methylpropenoyl-CoA in the cytoplasm. (S)-3-Hydroxyisobutyryl-CoA hydro-lyase (No1), encoded by EHD3.
- H2O + (2E)-2-methylpropenoyl-CoA + 1.0443e-06 prot_W0TDD4 -> (3S)-hydroxybutanoyl-CoA in the cytoplasm. (S)-3-Hydroxyisobutyryl-CoA hydro-lyase (reversible) (No1), encoded by EHD3.
- 26.451 prot_pool -> prot_W0TDE8 in the cytoplasm. draw_prot_W0TDE8, encoded by PIS1.
- 26.9953 prot_pool -> prot_W0TDE9 in the cytoplasm. draw_prot_W0TDE9, encoded by TPI1.
- 166.844 prot_pool -> prot_W0TDF9 in the cytoplasm. draw_prot_W0TDF9, encoded by CAR2.
- 41.8941 prot_pool -> prot_W0TDH3 in the cytoplasm. draw_prot_W0TDH3, encoded by PDE1.
- 29.4124 prot_pool -> prot_W0TDL8 in the cytoplasm. draw_prot_W0TDL8, encoded by SLC1.
- 29.9755 prot_pool -> prot_W0TDN5 in the cytoplasm. draw_prot_W0TDN5, encoded by CYT2.
- pmet_r_4152 [mitochondrion] + 4.1459e-08 prot_W0TDN5 [cytoplasm] -> ferroheme b [mitochondrion] + Apocytochrome c [mitochondrion]. Cytochrome c apocytochrome-c-lyase (No2), encoded by CYT2.
- ferroheme b + Apocytochrome c -> pmet_r_4152_REV in the mitochondrion. Cytochrome c apocytochrome-c-lyase (reversible) (arm), encoded by CYC3 or CYT2.
- 4.1459e-08 prot_W0TK60 [cytoplasm] + pmet_r_4152_REV [mitochondrion] -> Cytochrome c [mitochondrion]. Cytochrome c apocytochrome-c-lyase (reversible) (No1), encoded by CYC3.
- Cytochrome c -> pmet_r_4152 in the mitochondrion. Cytochrome c apocytochrome-c-lyase (arm), encoded by CYC3 or CYT2.
- pmet_r_4152 [mitochondrion] + 4.1459e-08 prot_W0TK60 [cytoplasm] -> ferroheme b [mitochondrion] + Apocytochrome c [mitochondrion]. Cytochrome c apocytochrome-c-lyase (No1), encoded by CYC3.
- 4.1459e-08 prot_W0TDN5 [cytoplasm] + pmet_r_4152_REV [mitochondrion] -> Cytochrome c [mitochondrion]. Cytochrome c apocytochrome-c-lyase (reversible) (No2), encoded by CYT2.
- 63.2665 prot_pool -> prot_W0TDS0 in the cytoplasm. draw_prot_W0TDS0, encoded by ILV1.
- 54.8043 prot_pool -> prot_W0TDT2 in the cytoplasm. draw_prot_W0TDT2, encoded by PYK2.
- 24.4565 prot_pool -> prot_W0TDU0 in the cytoplasm. draw_prot_W0TDU0, encoded by FAP7.
- 63.1117 prot_pool -> prot_W0TDV8 in the cytoplasm. draw_prot_W0TDV8, encoded by ALG9.
- 80.659 prot_pool -> prot_W0TDW1 in the cytoplasm. draw_prot_W0TDW1, encoded by QNS1.
- 115.206 prot_pool -> prot_W0TDY2 in the cytoplasm. draw_prot_W0TDY2, encoded by KGD1.
- 28.9724 prot_pool -> prot_W0TE22 in the cytoplasm. draw_prot_W0TE22, encoded by SEC53.
- 45.4365 prot_pool -> prot_W0TE54 in the cytoplasm. draw_prot_W0TE54, encoded by MRI1.
- S-methyl-5-thio-alpha-D-ribose 1-phosphate + 1.6633e-08 prot_W0TE54 -> S-methyl-5-thio-D-ribulose 1-phosphate in the cytoplasm. 5-methylthioribose-1-phosphate isomerase (No1), encoded by MRI1.
- S-methyl-5-thio-D-ribulose 1-phosphate -> 5-(methylsulfanyl)-2,3-dioxopentyl phosphate + H2O in the cytoplasm. 5-methylthio-5-deoxy-D-ribulose 1-phosphate dehydratase, encoded by MDE1.
- S-methyl-5-thio-D-ribulose 1-phosphate + 1.6633e-08 prot_W0TE54 -> S-methyl-5-thio-alpha-D-ribose 1-phosphate in the cytoplasm. 5-methylthioribose-1-phosphate isomerase (reversible) (No1), encoded by MRI1.
- 33.246 prot_pool -> prot_W0TE67 in the cytoplasm. draw_prot_W0TE67, encoded by URA6.
- 29.0227 prot_pool -> prot_W0TE83 in the cytoplasm. draw_prot_W0TE83, encoded by HIS6.
- 11.2079 prot_pool -> prot_W0TE88 in the cytoplasm. draw_prot_W0TE88, encoded by TRX2.
- 130.341 prot_pool -> prot_W0TEC0 in the cytoplasm. draw_prot_W0TEC0, encoded by ATH1.
- 86.1873 prot_pool -> prot_W0TEC7 in the cytoplasm. draw_prot_W0TEC7, encoded by NTH2.
- 29.9896 prot_pool -> prot_W0TED6 in the cytoplasm. draw_prot_W0TED6, encoded by PRO3.
- 117.384 prot_pool -> prot_W0TEE1 in the cytoplasm. draw_prot_W0TEE1, encoded by HMG1.
- 48.1114 prot_pool -> prot_W0TEG4 in the cytoplasm. draw_prot_W0TEG4, encoded by IDP1.
- 36.0889 prot_pool -> prot_W0TEG9 in the cytoplasm. draw_prot_W0TEG9, encoded by MDH1.
- 51.5611 prot_pool -> prot_W0TEH1 in the cytoplasm. draw_prot_W0TEH1, encoded by URK1.
- 60.5735 prot_pool -> prot_W0TEI0 in the cytoplasm. draw_prot_W0TEI0, encoded by ALG12.
- 207.516 prot_pool -> prot_W0TEK0 in the cytoplasm. draw_prot_W0TEK0, encoded by FAS2.
- 33.5551 prot_pool -> prot_W0TEM5 in the cytoplasm. draw_prot_W0TEM5, encoded by PNP1.
- 80.8777 prot_pool -> prot_W0TEQ7 in the cytoplasm. draw_prot_W0TEQ7, encoded by PPN1.
- 1.8057e-09 prot_W0TEQ7 + pmet_r_4403 -> diphosphate + phosphate in the cytoplasm. Triphosphate phosphohydrolase (No2), encoded by PPN1.
- 56.0794 prot_pool -> prot_W0TEV0 in the cytoplasm. draw_prot_W0TEV0, encoded by UGP1.
- 62.507 prot_pool -> prot_W0TEV1 in the cytoplasm. draw_prot_W0TEV1, encoded by COQ8.
- 34.7372 prot_pool -> prot_W0TEV6 in the cytoplasm. draw_prot_W0TEV6, encoded by THI4.
- 76.8596 prot_pool -> prot_W0TEW3 in the cytoplasm. draw_prot_W0TEW3, encoded by W0TEW3_KLUMD.
- H2O + oxygen + tyramine + 3.4722e-06 prot_W0TEW3 -> ammonium + hydrogen peroxide + (4-hydroxyphenyl)acetaldehyde in the cytoplasm. Tyramine:oxygen oxidoreductase(deaminating)(flavin-containing) (No1), encoded by W0TEW3_KLUMD.
- H2O + oxygen + phenylethylamine + 1.3355e-05 prot_W0TEW3 -> ammonium + hydrogen peroxide + phenylacetaldehyde in the cytoplasm. Phenethylamine:oxygen oxidoreductase (deaminating) (No1), encoded by W0TEW3_KLUMD.
- phenylacetaldehyde [cytoplasm] -> phenylacetaldehyde [extracellular]. phenylacetaldehyde transport, no gene assigned.
- phenylacetaldehyde [extracellular] -> phenylacetaldehyde [cytoplasm]. phenylacetaldehyde transport (reversible), no gene assigned.
- phenylacetaldehyde [cytoplasm] -> phenylacetaldehyde [mitochondrion]. phenylacetaldehyde transport, no gene assigned.
- phenylacetaldehyde [mitochondrion] -> phenylacetaldehyde [cytoplasm]. phenylacetaldehyde transport (reversible), no gene assigned.
- H2O + oxygen + trimethylenediamine + 3.4722e-06 prot_W0TEW3 -> 3-aminopropanal + ammonium + hydrogen peroxide in the cytoplasm. primary-amine oxidase (No1), encoded by W0TEW3_KLUMD.
- H2O + oxygen + dopamine + 2.0576e-06 prot_W0TEW3 -> ammonium + hydrogen peroxide + 3,4-dihydroxyphenylacetaldehyde in the cytoplasm. 4-(2-Aminoethyl)-1,2-benzenediol:oxygen oxidoreductase(deaminating)(flavin-containing) (No1), encoded by W0TEW3_KLUMD.
- H2O + oxygen + methylamine + 4.9603e-05 prot_W0TEW3 -> ammonium + formaldehyde + hydrogen peroxide in the cytoplasm. methylamine:oxygen oxidoreductase (deaminating) (copper-containing) (No1), encoded by W0TEW3_KLUMD.
- 60.7027 prot_pool -> prot_W0TEY0 in the cytoplasm. draw_prot_W0TEY0, encoded by DIE2.
- 15.9754 prot_pool -> prot_W0TF05 in the cytoplasm. draw_prot_W0TF05, encoded by SOD1.
- 2 H+ + 2 superoxide + 4.9157e-07 prot_W0TF05 -> hydrogen peroxide + oxygen in the cytoplasm. superoxide:superoxide oxidoreductase (No1), encoded by SOD1.
- hydrogen peroxide + oxygen + 4.9157e-07 prot_W0TF05 -> 2 H+ + 2 superoxide in the cytoplasm. superoxide:superoxide oxidoreductase (reversible) (No1), encoded by SOD1.
- 54.738 prot_pool -> prot_W0TF11 in the cytoplasm. draw_prot_W0TF11, encoded by SHM1.
- 21.0046 prot_pool -> prot_W0TF23 in the cytoplasm. draw_prot_W0TF23, encoded by YDR248C.
- ATP + D-gluconate + 2.924e-05 prot_W0TF23 -> 6-phospho-D-gluconate + ADP + H+ in the cytoplasm. ATP:D-Gluconate 6-phosphotransferase (No1), encoded by YDR248C.
- 6-phospho-D-gluconate + ADP + H+ -> ATP + D-gluconate in the cytoplasm. ATP:D-Gluconate 6-phosphotransferase (EC 2.7.1.12), no gene assigned.
- 6-phospho-D-gluconate -> phosphate + D-gluconate in the cytoplasm. 6-phosphogluconate phosphatase (EC 3.1.3.-, 3.1.3.2, 3.1.3.29), no gene assigned.
- 6-phospho-D-gluconate [cytoplasm] + H+ [cytoplasm] -> H+ [extracellular] + 6-phospho-D-gluconate [extracellular]. 6-Phospho-D-gluconate transport in/out via proton symport (reversible), no gene assigned.
- H+ [extracellular] + 6-phospho-D-gluconate [extracellular] -> 6-phospho-D-gluconate [cytoplasm] + H+ [cytoplasm]. 6-Phospho-D-gluconate transport in/out via proton symport, no gene assigned.
- 31.528 prot_pool -> prot_W0TF31 in the cytoplasm. draw_prot_W0TF31, encoded by RER2.
- 53.7399 prot_pool -> prot_W0TF38 in the cytoplasm. draw_prot_W0TF38, encoded by UGA2.
- 53.7671 prot_pool -> prot_W0TF55 in the cytoplasm. draw_prot_W0TF55, encoded by HXK2.
- 38.6403 prot_pool -> prot_W0TFA2 in the cytoplasm. draw_prot_W0TFA2, encoded by GLO1.
- 59.5748 prot_pool -> prot_W0TFE1 in the cytoplasm. draw_prot_W0TFE1, encoded by PCM1.
- 35.0099 prot_pool -> prot_W0TFF3 in the cytoplasm. draw_prot_W0TFF3, encoded by PGA3.
- 50.849 prot_pool -> prot_W0TFG2 in the cytoplasm. draw_prot_W0TFG2, encoded by CDS1.
- 56.5466 prot_pool -> prot_W0TFG9 in the cytoplasm. draw_prot_W0TFG9, encoded by MET3.
- 38.8102 prot_pool -> prot_W0TFP1 in the cytoplasm. draw_prot_W0TFP1, encoded by CCP1.
- 23.2843 prot_pool -> prot_W0TFQ0 in the cytoplasm. draw_prot_W0TFQ0, encoded by RIB3.
- 60.0712 prot_pool -> prot_W0TFS9 in the cytoplasm. draw_prot_W0TFS9, encoded by PHO8.
- 40.5497 prot_pool -> prot_W0TFU0 in the cytoplasm. draw_prot_W0TFU0, encoded by SFA1.
- 52.8952 prot_pool -> prot_W0TFW6 in the cytoplasm. draw_prot_W0TFW6, encoded by LPD1.
- 51.1913 prot_pool -> prot_W0TFZ8 in the cytoplasm. draw_prot_W0TFZ8, encoded by ERG13.
- 47.9629 prot_pool -> prot_W0TG09 in the cytoplasm. draw_prot_W0TG09, encoded by MAP2.
- 99.319 prot_pool -> prot_W0TG25 in the cytoplasm. draw_prot_W0TG25, encoded by RNR1.
- 35.5233 prot_pool -> prot_W0TG93 in the cytoplasm. draw_prot_W0TG93, encoded by TDH2.
- 40.6106 prot_pool -> prot_W0TGD1 in the cytoplasm. draw_prot_W0TGD1, encoded by ARO2.
- 17.7005 prot_pool -> prot_W0TGF8 in the cytoplasm. draw_prot_W0TGF8, encoded by SDH4.
- 74.3232 prot_pool -> prot_W0TGH6 in the cytoplasm. draw_prot_W0TGH6, encoded by LAP2.
- H2O + leukotriene A4 + 8.3417e-09 prot_W0TGH6 -> (5S,6S)-di-HETE in the cytoplasm. leukotriene A4 hydrolase (No1), encoded by LAP2.
- (5S,6S)-di-HETE + 8.3417e-09 prot_W0TGH6 -> H2O + leukotriene A4 in the cytoplasm. leukotriene A4 hydrolase (reversible) (No1), encoded by LAP2.
- H2O + leukotriene A4 + 8.3417e-09 prot_W0TGH6 -> Delta(6)-trans,Delta(8)-cis-leukotriene B4 in the cytoplasm. leukotriene A4 hydrolase (No1), encoded by LAP2.
- Delta(6)-trans,Delta(8)-cis-leukotriene B4 + 8.3417e-09 prot_W0TGH6 -> H2O + leukotriene A4 in the cytoplasm. leukotriene A4 hydrolase (reversible) (No1), encoded by LAP2.
- H2O + leukotriene A4 + 8.3417e-09 prot_W0TGH6 -> leukotriene B4 in the cytoplasm. leukotriene A4 hydrolase (No1), encoded by LAP2.
- leukotriene B4 + 8.3417e-09 prot_W0TGH6 -> H2O + leukotriene A4 in the cytoplasm. leukotriene A4 hydrolase (reversible) (No1), encoded by LAP2.
- H2O [nucleus] + leukotriene A4 [nucleus] + 8.3417e-09 prot_W0TGH6 [cytoplasm] -> (5S,6S)-di-HETE [nucleus]. leukotriene A4 hydrolase (No1), encoded by LAP2.
- (5S,6S)-di-HETE [nucleus] + 8.3417e-09 prot_W0TGH6 [cytoplasm] -> H2O [nucleus] + leukotriene A4 [nucleus]. leukotriene A4 hydrolase (reversible) (No1), encoded by LAP2.
- H2O [nucleus] + leukotriene A4 [nucleus] + 8.3417e-09 prot_W0TGH6 [cytoplasm] -> Delta(6)-trans,Delta(8)-cis-leukotriene B4 [nucleus]. leukotriene A4 hydrolase (No1), encoded by LAP2.
- Delta(6)-trans,Delta(8)-cis-leukotriene B4 [nucleus] + 8.3417e-09 prot_W0TGH6 [cytoplasm] -> H2O [nucleus] + leukotriene A4 [nucleus]. leukotriene A4 hydrolase (reversible) (No1), encoded by LAP2.
- H2O [nucleus] + leukotriene A4 [nucleus] + 8.3417e-09 prot_W0TGH6 [cytoplasm] -> leukotriene B4 [nucleus]. leukotriene A4 hydrolase (No1), encoded by LAP2.
- leukotriene B4 [nucleus] + 8.3417e-09 prot_W0TGH6 [cytoplasm] -> H2O [nucleus] + leukotriene A4 [nucleus]. leukotriene A4 hydrolase (reversible) (No1), encoded by LAP2.
- 16.0131 prot_pool -> prot_W0TGH7 in the cytoplasm. draw_prot_W0TGH7, encoded by CDD1.
- 43.413 prot_pool -> prot_W0TGI2 in the cytoplasm. draw_prot_W0TGI2, encoded by HST4.
- 38.999 prot_pool -> prot_W0TGJ8 in the cytoplasm. draw_prot_W0TGJ8, encoded by COQ4.
- 31.9473 prot_pool -> prot_W0TGM3 in the cytoplasm. draw_prot_W0TGM3, encoded by IPK1.
- 48.733 prot_pool -> prot_W0TGM4 in the cytoplasm. draw_prot_W0TGM4, encoded by ADE12.
- 41.4391 prot_pool -> prot_W0TGP2 in the cytoplasm. draw_prot_W0TGP2, encoded by GLN1.
- 66.0748 prot_pool -> prot_W0TH19 in the cytoplasm. draw_prot_W0TH19, encoded by ALG6.
- 59.3105 prot_pool -> prot_W0TH65 in the cytoplasm. draw_prot_W0TH65, encoded by HEM14.
- 24.4095 prot_pool -> prot_W0THB9 in the cytoplasm. draw_prot_W0THB9, encoded by NCE103.
- CO2 + H2O + 1.382e-10 prot_W0THB9 -> bicarbonate + H+ in the cytoplasm. bicarbonate formation (No1), encoded by NCE103.
- 62.7924 prot_pool -> prot_W0THE4 in the cytoplasm. draw_prot_W0THE4, encoded by MLS1.
- 107.654 prot_pool -> prot_W0THF2 in the cytoplasm. draw_prot_W0THF2, encoded by SET1.
- 205.214 prot_pool -> prot_W0THG6 in the cytoplasm. draw_prot_W0THG6, encoded by GSC2.
- 72.1898 prot_pool -> prot_W0THR2 in the cytoplasm. draw_prot_W0THR2, encoded by MET12.
- 73.8405 prot_pool -> prot_W0THR5 in the cytoplasm. draw_prot_W0THR5, encoded by TKL2.
- 57.0973 prot_pool -> prot_W0THS9 in the cytoplasm. draw_prot_W0THS9, encoded by TPS1.
- 30.2473 prot_pool -> prot_W0THU4 in the cytoplasm. draw_prot_W0THU4, encoded by ARO7.
- 60.3383 prot_pool -> prot_W0THV6 in the cytoplasm. draw_prot_W0THV6, encoded by ARO9.
- 32.3939 prot_pool -> prot_W0TI78 in the cytoplasm. draw_prot_W0TI78, encoded by MSK1.
- 64.1976 prot_pool -> prot_W0TIH4 in the cytoplasm. draw_prot_W0TIH4, encoded by URA7.
- 61.9671 prot_pool -> prot_W0TIM9 in the cytoplasm. draw_prot_W0TIM9, encoded by PET112.
- 129.288 prot_pool -> prot_W0TIS0 in the cytoplasm. draw_prot_W0TIS0, encoded by NEO1.
- 105.335 prot_pool -> prot_W0TJL8 in the cytoplasm. draw_prot_W0TJL8, encoded by PLC1.
- 32.3518 prot_pool -> prot_W0TK60 in the cytoplasm. draw_prot_W0TK60, encoded by CYC3.
- 29.2459 prot_pool -> prot_W0TKL8 in the cytoplasm. draw_prot_W0TKL8, encoded by SDH2.
- 2',3'-cyclic AMP + H+ + H2O -> adenosine 2'-phosphate in the cytoplasm. ADP-ribose 2,3-cyclic phosphodiesterase (EC 3.1.4.37), encoded by CPD1.
- adenosine 2'-phosphate + H2O -> adenosine + phosphate in the cytoplasm. alkaline phosphatase (EC 3.1.3.-), no gene assigned.
- adenosine 2'-phosphate [cytoplasm] + H+ [cytoplasm] -> H+ [extracellular] + adenosine 2'-phosphate [extracellular]. Adenosine- 2'-Monophosphate transport in via proton symport (reversible), no gene assigned.
- H+ [extracellular] + adenosine 2'-phosphate [extracellular] -> adenosine 2'-phosphate [cytoplasm] + H+ [cytoplasm]. Adenosine- 2'-Monophosphate transport in via proton symport, no gene assigned.
- D-arabinose + NAD -> D-arabinono-1,4-lactone + H+ + NADH in the cytoplasm. D-arabinose 1-dehydrogenase (NAD) (EC 1.1.1.116), encoded by ARA2.
- H2O [cytoplasm] + spermidine [cytoplasm] + ubiquinone-6 [mitochondrion] -> 4-aminobutanal [cytoplasm] + trimethylenediamine [cytoplasm] + ubiquinol-6 [mitochondrion]. deoxyhypusine synthase, cytosolic/mitochondrial (EC 2.5.1.46), encoded by DYS1.
- geranylgeranyl diphosphate + isopentenyl diphosphate -> diphosphate + pentaprenyl diphosphate in the cytoplasm. geranylgeranyltranstransferase, no gene assigned.
- pentaprenyl diphosphate [cytoplasm] -> pentaprenyl diphosphate [mitochondrion]. pentaprenyl diphosphate transport, no gene assigned.
- pentaprenyl diphosphate [mitochondrion] -> pentaprenyl diphosphate [cytoplasm]. pentaprenyl diphosphate transport (reversible), no gene assigned.
- alpha-D-glucosamine 6-phosphate + H2O -> ammonium + D-fructose 6-phosphate in the cytoplasm. glucosamine-6-phosphate deaminase, no gene assigned.
- D-fructose 6-phosphate -> D-tagatofuranose 6-phosphate in the cytoplasm. D-tagatose 6-phosphate 4-epimerase (reversible), no gene assigned.
- D-tagatofuranose 6-phosphate -> D-fructose 6-phosphate in the cytoplasm. D-tagatose 6-phosphate 4-epimerase, no gene assigned.
- 2 glutathione + hydrogen peroxide -> glutathione disulfide + 2 H2O in the mitochondrion. glutathione peroxidase, mitochondria, encoded by GRX5.
- glutathione disulfide + 2 H2O -> 2 glutathione + hydrogen peroxide in the mitochondrion. glutathione peroxidase, mitochondria (reversible), encoded by GRX5.
- H2O + L-asparagine -> ammonium + L-aspartate in the extracellular. L-asparaginase (EC 3.5.1.1), encoded by ASP3-1 or ASP3-2 or ASP3-3 or ASP3-4.
- 10-formyl-THF + L-tyrosine -> H+ + N-formyl-L-tyrosine + THF in the cytoplasm. L-tyrosine N-formyltransferase, encoded by DIT1.
- cis-aconitate -> trans-aconitate in the mitochondrion. spontaneous cis-aconitate(3-) to trans-aconitate, no gene assigned.
- trans-aconitate -> cis-aconitate in the mitochondrion. spontaneous cis-aconitate(3-) to trans-aconitate (reversible), no gene assigned.
- cis-aconitate -> trans-aconitate in the cytoplasm. spontaneous cis-aconitate(3-) to trans-aconitate, no gene assigned.
- trans-aconitate -> cis-aconitate in the cytoplasm. spontaneous cis-aconitate(3-) to trans-aconitate (reversible), no gene assigned.
- 9H-xanthine + PRPP -> diphosphate + xanthosine-5-phosphate in the cytoplasm. xanthine phosphoribosyltransferase (EC 2.4.2.-), encoded by XPT1.
- H2O + xanthosine-5-phosphate -> phosphate + xanthosine in the cytoplasm. 5'-nucleotidase (XMP), no gene assigned.
- 3-hydroxybutanoyl-ACP -> H2O + trans-but-2-enoyl-ACP in the mitochondrion. 3-hydroxyacyl-thioester dehydratase (trans-but-2-enoyl-ACP) (EC 4.2.1.-), encoded by HTD2.
- H2O + trans-but-2-enoyl-ACP -> 3-hydroxybutanoyl-ACP in the mitochondrion. 3-hydroxyacyl-thioester dehydratase (trans-but-2-enoyl-ACP) (reversible) (EC 4.2.1.-), encoded by HTD2.
- 3-hydroxyhexanoyl-ACP -> H2O + trans-hex-2-enoyl-ACP in the mitochondrion. 3-hydroxyacyl-thioester dehydratase (trans-hex-2-enoyl-ACP) (EC 4.2.1.-), encoded by HTD2.
- H2O + trans-hex-2-enoyl-ACP -> 3-hydroxyhexanoyl-ACP in the mitochondrion. 3-hydroxyacyl-thioester dehydratase (trans-hex-2-enoyl-ACP) (reversible) (EC 4.2.1.-), encoded by HTD2.
- 3-hydroxyoctanoyl-ACP -> H2O + trans-oct-2-enoyl-ACP in the mitochondrion. 3-hydroxyacyl-thioester dehydratase (trans-oct-2-enoyl-ACP) (EC 4.2.1.-), encoded by HTD2.
- H2O + trans-oct-2-enoyl-ACP -> 3-hydroxyoctanoyl-ACP in the mitochondrion. 3-hydroxyacyl-thioester dehydratase (trans-oct-2-enoyl-ACP) (reversible) (EC 4.2.1.-), encoded by HTD2.
- CoA + ATP + behenate -> docosanoyl-CoA + AMP + diphosphate in the endoplasmic reticulum membrane. fatty-acid--CoA ligase (behenate), ER membrane, encoded by FAT1.
- docosanoyl-CoA + AMP + diphosphate -> CoA + ATP + behenate in the endoplasmic reticulum membrane. fatty-acid--CoA ligase (behenate), ER membrane (reversible), encoded by FAT1.
- docosanoyl-CoA [endoplasmic reticulum membrane] -> docosanoyl-CoA [cytoplasm]. docosanoyl-CoA transport, cytoplasm-ER membrane (reversible), no gene assigned.
- docosanoyl-CoA [cytoplasm] -> docosanoyl-CoA [endoplasmic reticulum membrane]. docosanoyl-CoA transport, cytoplasm-ER membrane, no gene assigned.
- docosanoyl-CoA [cytoplasm] -> docosanoyl-CoA [lipid particle]. docosanoyl-CoA transport, lipid particle-cytoplasm (reversible), no gene assigned.
- docosanoyl-CoA [lipid particle] -> docosanoyl-CoA [cytoplasm]. docosanoyl-CoA transport, lipid particle-cytoplasm, no gene assigned.
- docosanoyl-CoA [cytoplasm] -> docosanoyl-CoA [cell envelope]. docosanoyl-CoA transport, cell envelope-cytoplasm (reversible), no gene assigned.
- docosanoyl-CoA [cell envelope] -> docosanoyl-CoA [cytoplasm]. docosanoyl-CoA transport, cell envelope-cytoplasm, no gene assigned.
- diphosphate + AMP + docosanoyl-CoA -> CoA + ATP + behenate in the lipid particle. fatty-acid--CoA ligase (behenate), lipid particle (reversible), encoded by FAT1.
- CoA + ATP + behenate -> diphosphate + AMP + docosanoyl-CoA in the lipid particle. fatty-acid--CoA ligase (behenate), lipid particle, encoded by FAT1.
- CoA + ATP + lignoceric acid -> tetracosanoyl-CoA + AMP + diphosphate in the endoplasmic reticulum membrane. fatty-acid--CoA ligase (lignoceric acid), ER membrane, encoded by FAT1.
- tetracosanoyl-CoA + AMP + diphosphate -> CoA + ATP + lignoceric acid in the endoplasmic reticulum membrane. fatty-acid--CoA ligase (lignoceric acid), ER membrane (reversible), encoded by FAT1.